Lycopene biosynthesis in Hordeum vulgare

Class: Carotenoid biosynthesis. Proteins placed by automatic annotation (unreviewed entries).

Member: 15-cis-phytoene desaturase (EC 1.3.5.5). Genes: Q8RYA6
  2 a plastoquinone + 15-cis-phytoene = 9,9',15-tri-cis-zeta-carotene + 2 a plastoquinol [RHEA:30287]
